# Caffeine metabolism - Gallus gallus (chicken)
KEGG pathway gga00232
Organism: Gallus gallus (chicken) (Eukaryotes > Animals > Birds > Galliformes)
Genes are placed on KEGG's reference pathway by orthology. The organism may not use every step.
Class: Metabolism > Biosynthesis of other secondary metabolites

## Reactions
  1-Methylxanthine => 1-Methyluric acid. 1-Methylxanthine + H2O + Oxygen <=> 1-Methyluric acid + Hydrogen peroxide (R07942, EC 1.17.3.2). Catalysed by xanthine dehydrogenase/oxidase: XDH (396025).
  1,3,7-Trimethyluric acid => 3,6,8-Trimethylallantoin. 1,3,7-Trimethyluric acid + Oxygen + 2 H2O <=> 3,6,8-Trimethylallantoin + CO2 + Hydrogen peroxide (R07981, EC 1.7.3.3). Catalysed by urate oxidase: 101747367.
  1,7-Dimethylxanthine <=> 5-Acetylamino-6-formylamino-3-methyluracil (R07940, EC 2.3.1.5). Catalysed by arylamine N-acetyltransferase: LNAT (396537), PNAT3 (415809), PNAT10 (396283).
  1,7-Dimethylxanthine => 1,7-Dimethyluric acid. 1,7-Dimethylxanthine + Oxygen + H2O <=> 1,7-Dimethyluric acid + Hydrogen peroxide (R07977, EC 1.17.3.2). Catalysed by xanthine dehydrogenase/oxidase: XDH.
  Theobromine => 3,7-Dimethyluric acid. Theobromine + H2O + Oxygen <=> 3,7-Dimethyluric acid + Hydrogen peroxide (R07978, EC 1.17.3.2). Catalysed by xanthine dehydrogenase/oxidase: XDH.
  7-Methylxanthine => 7-Methyluric acid. 7-Methylxanthine + Oxygen + H2O <=> 7-Methyluric acid + Hydrogen peroxide (R07979, EC 1.17.3.2). Catalysed by xanthine dehydrogenase/oxidase: XDH.
